Organism: Trifolium pratense

Inferred computationally, by protein orthology, from the curated rice pathway; names of forms and residue numbers follow that pathway's proteins.

Steps:

(1) Pyridoxal kinase
Reaction: ATP + PXL => ADP + PXLP
Location: cytosol
Catalysed by: LOC123922013, pyridoxal kinase activity (EC 2.7.1.35)
Where:
  PXL = pyridoxal
  PXLP = pyridoxal 5'-phosphate(2-)

Genes (1): LOC123922013

These steps make up the pathway: Pyridoxamine anabolism
Plant Reactome R-TPR-1119303

Parent pathway: Cofactor biosyntheses